Organism: Mus musculus (translated from human by orthology)
Evidence: text mining, prediction, high-throughput screens or automatic expansion of pathway diagrams; not curated as such by hand

Text-mined or predicted regulation:
Transcription factors without a cited paper, each regulates transcription of [this gene product]: E2f1 [ARACNe-GTEx, PAZAR, DoRothEA confidence D]; Ets1 [PAZAR, DoRothEA confidence D]

Target: Fbxw9
Identifier: F8VPX2